A KEGG organism pathway
Organism: Xanthobacter versatilis (Prokaryotes > Bacteria > Alphaproteobacteria > Xanthobacter)
Projected from a reference pathway through KEGG orthologs, so not all of it need apply to this organism.

## Reactions
* 3-Hydroxy-3-(4-methylpent-3-en-1-yl)glutaryl-CoA => 7-Methyl-3-oxo-6-octenoyl-CoA. 3-Hydroxy-3-(4-methylpent-3-en-1-yl)glutaryl-CoA <=> 7-Methyl-3-oxo-6-octenoyl-CoA + Acetate (R08090, EC 4.1.3.4). Catalysed by hydroxymethylglutaryl-CoA lyase: Xaut_1854.
* 7-Methyl-3-oxo-6-octenoyl-CoA => 5-Methylhex-4-enoyl-CoA. 7-Methyl-3-oxo-6-octenoyl-CoA + CoA <=> 5-Methylhex-4-enoyl-CoA + Acetyl-CoA (R08091, EC 2.3.1.16). Catalysed by acetyl-CoA acyltransferase: Xaut_0625, Xaut_4443.
* (2E)-5-Methylhexa-2,4-dienoyl-CoA => 3-Hydroxy-5-methylhex-4-enoyl-CoA. (2E)-5-Methylhexa-2,4-dienoyl-CoA + H2O <=> 3-Hydroxy-5-methylhex-4-enoyl-CoA (R08093, EC 4.2.1.17). Catalysed by enoyl-CoA hydratase: Xaut_3308.
* 5-Methyl-3-oxo-4-hexenoyl-CoA => 3-Methylcrotonyl-CoA. 5-Methyl-3-oxo-4-hexenoyl-CoA + CoA <=> 3-Methylcrotonyl-CoA + Acetyl-CoA (R08095, EC 2.3.1.16). Catalysed by acetyl-CoA acyltransferase: Xaut_0625, Xaut_4443.
* cis-2-Methyl-5-isopropylhexa-2,5-dienoyl-CoA => 3-Hydroxy-2,6-dimethyl-5-methylene-heptanoyl-CoA. cis-2-Methyl-5-isopropylhexa-2,5-dienoyl-CoA + H2O <=> 3-Hydroxy-2,6-dimethyl-5-methylene-heptanoyl-CoA (R06411, EC 4.2.1.17). Catalysed by enoyl-CoA hydratase: Xaut_3308.
* trans-2-Methyl-5-isopropylhexa-2,5-dienoyl-CoA => 3-Hydroxy-2,6-dimethyl-5-methylene-heptanoyl-CoA. trans-2-Methyl-5-isopropylhexa-2,5-dienoyl-CoA + H2O <=> 3-Hydroxy-2,6-dimethyl-5-methylene-heptanoyl-CoA (R06412, EC 4.2.1.17). Catalysed by enoyl-CoA hydratase: Xaut_3308.

The pathway described above: Pinene, camphor and geraniol degradation - Xanthobacter versatilis
KEGG pathway xau00907
Class: Metabolism > Metabolism of terpenoids and polyketides
